One subsystem of AGORA2 Odoribacter splanchnicus ERR2230125, a genome-scale metabolic model of Odoribacter splanchnicus ERR2230125, version 2.01: 15 reactions and 9 genes.
Reactions are grouped by the subsystem they have in other AGORA2 strains.

1. 1,4-beta-D-Glucan glucohydrolase, EC 3.2.1.21
   cellobiose + H2O -> 2 D-glucose  (cytoplasm)
   Genes: ERR2230125.contigs.RAST.CDS.4106 or ERR2230125.contigs.RAST.CDS.1171

2. beta-glucosidase (methyl-alpha-D-glucoside), EC 3.2.1.21
   H2O + alpha-Methyl-D-glucoside <-> D-glucose + methanol  (cytoplasm)
   Genes: ERR2230125.contigs.RAST.CDS.1171 or ERR2230125.contigs.RAST.CDS.4106

3. beta-glucosidase, EC 3.2.1.21
   H2O + beta-Methylglucoside <-> D-glucose + methanol  (cytoplasm)
   Genes: ERR2230125.contigs.RAST.CDS.1171 or ERR2230125.contigs.RAST.CDS.4106

4. Maltodextrin glucosidase (dextrin), EC 3.2.1.20
   Dextrin + 5 H2O -> 6 D-glucose  (cytoplasm)
   Genes: ERR2230125.contigs.RAST.CDS.1864

5. glycogen phosphorylase
   Glycogen + phosphate -> D-Glucose 1-phosphate  (cytoplasm)
   Genes: ERR2230125.contigs.RAST.CDS.1878

6. Glucose-1-phosphate cytidylyltransferase (EC 2.7.7.33)
   CTP + D-Glucose 1-phosphate + H+ <-> CDPglucose + Diphosphate  (cytoplasm)
   Genes: ERR2230125.contigs.RAST.CDS.1218

7. Isomaltose 6-alpha-D-glucanohydrolase, EC 3.2.1.10
   H2O + Isomaltose, Brachiose -> 2 D-glucose  (cytoplasm)
   Genes: ERR2230125.contigs.RAST.CDS.1864

8. Maltodextrin glucosidase (maltoheptaose), EC 3.2.1.1
   H2O + maltoheptaose -> D-glucose + Maltohexaose  (cytoplasm)
   Genes: ERR2230125.contigs.RAST.CDS.1864

9. Maltodextrin glucosidase (maltohexaose), EC 3.2.1.1
   H2O + Maltohexaose -> D-glucose + maltopentaose  (cytoplasm)
   Genes: ERR2230125.contigs.RAST.CDS.1864

10. Maltodextrin glucosidase (maltopentaose), EC 3.2.1.1
   H2O + maltopentaose -> D-glucose + Maltotetraose  (cytoplasm)
   Genes: ERR2230125.contigs.RAST.CDS.1864

11. Maltodextrin glucosidase (maltotetraose), EC 3.2.1.1
   H2O + Maltotetraose -> D-glucose + maltotriose  (cytoplasm)
   Genes: ERR2230125.contigs.RAST.CDS.1864

12. Maltodextrin Glucosidase (Maltotriose), EC 3.2.1.20
   H2O + maltotriose -> D-glucose + Maltose  (cytoplasm)
   Genes: ERR2230125.contigs.RAST.CDS.1864

13. Alpha-Glucosidase, EC 3.2.1.20
   H2O + Maltose -> 2 D-glucose  (cytoplasm)
   Genes: ERR2230125.contigs.RAST.CDS.1864 or ERR2230125.contigs.RAST.CDS.3194 or ERR2230125.contigs.RAST.CDS.1693

14. maltose O-acetyltransferase, EC 2.3.1.79
   Acetyl-CoA + Maltose <-> Acetyl-maltose + CoA  (cytoplasm)
   Genes: ERR2230125.contigs.RAST.CDS.3823

15. UDPglucose Pyrophosphohydrolase, EC 3.6.1.45, 3.6.1.8, 3.6.1.9
   H2O + UDPglucose -> D-Glucose 1-phosphate + 2 H+ + UMP  (cytoplasm)
   Genes: ERR2230125.contigs.RAST.CDS.3115

Genes: ERR2230125.contigs.RAST.CDS.4106, ERR2230125.contigs.RAST.CDS.1171, ERR2230125.contigs.RAST.CDS.1864, ERR2230125.contigs.RAST.CDS.1218, ERR2230125.contigs.RAST.CDS.1878, ERR2230125.contigs.RAST.CDS.3194, ERR2230125.contigs.RAST.CDS.1693, ERR2230125.contigs.RAST.CDS.3823, ERR2230125.contigs.RAST.CDS.3115

Subsystem: Starch and sucrose metabolism